UDP-alpha-D-glucuronate biosynthesis in Semnornis frantzii

Class: Nucleotide-sugar biosynthesis. Proteins placed by automatic annotation (unreviewed entries).

Sub-pathway: UDP-alpha-D-glucuronate from UDP-alpha-D-glucose
Step 1 of 1: UDP-glucose 6-dehydrogenase (EC 1.1.1.22). Genes: Ugdh (SEMFRA_R10462, A0A7L2IS02)
  UDP-alpha-D-glucose + 2 NAD(+) + H2O = UDP-alpha-D-glucuronate + 2 NADH + 3 H(+) [RHEA:23596]
